A KEGG organism pathway
Organism: Nitrosomonas sp. AL212 (Prokaryotes > Bacteria > Betaproteobacteria > Nitrosomonas)
The steps and any description are KEGG's general ones. This genome's genes are matched to them by orthology.

Genes:
  NAL212_3190: type I secretion outer membrane protein, TolC family [K12340]
  NAL212_2922: type II and III secretion system protein [K02453]
  NAL212_2916: Type II secretion system F domain [K02455]
  NAL212_2915: general secretion pathway protein G [K02456]
  NAL212_2923: putative general secretion pathway GspG related transmembrane protein [K02456]
  NAL212_2924: type II secretion system protein G [K02456]
  NAL212_2917: type II secretion system protein E [K02454; EC 7.4.2.8]
  NAL212_1060: protein-export membrane protein SecD [K03072]
  NAL212_1061: protein-export membrane protein SecF [K03074]
  NAL212_2146: preprotein translocase, SecE subunit [K03073]
  NAL212_2742: Preprotein translocase SecG subunit [K03075]
  NAL212_1155: preprotein translocase, SecY subunit [K03076]
  NAL212_1059: preprotein translocase, YajC subunit [K03210]
  NAL212_2717: membrane protein insertase, YidC/Oxa1 family domain containing [K03217]
  NAL212_2482: preprotein translocase, SecA subunit [K03070; EC 7.4.2.8]
  NAL212_3017: signal recognition particle-docking protein FtsY [K03110]
  NAL212_2155: protein-export protein SecB [K03071]
  NAL212_1456: signal recognition particle protein [K03106; EC 3.6.5.4]
  NAL212_0809: twin-arginine translocation protein, TatA/E family subunit [K03116]
  NAL212_0808: twin-arginine translocation protein, TatB subunit [K03117]
  NAL212_0807: Sec-independent protein translocase, TatC subunit [K03118]
  NAL212_0353: TRAG family protein [K03205; EC 7.4.2.8]
  NAL212_0055: TRAG family protein [K03205; EC 7.4.2.8]
  NAL212_0137: TRAG family protein [K03205; EC 7.4.2.8]

The pathway described above: Bacterial secretion system - Nitrosomonas sp. AL212
KEGG pathway nit03070
Class: Environmental Information Processing > Membrane transport

Gram-negative bacteria secrete a wide range of proteins whose functions include biogenesis of organelles, such as pilli and flagella, nutrient acquisition, virulence, and efflux of drugs and other toxins. Six distinct secretion systems have been shown to mediate protein export through the inner and outer membranes of Gram-negative bacteria. These pathways are highly conserved throughout the Gram-negative bacterial species. In Gram-positive bacteria, secreted proteins are commonly translocated across the single membrane by the Sec pathway or the two-arginine (Tat) pathway.
